Fatty acids biosynthesis in Wujia chipingensis NSJ-4

Genome GCF_014337155.1 (Clostridia); 12 of 15 orthologous groups present.

- AccA, Acetyl-CoA carboxylase alpha subunit (COG0825; EC 6.4.1.2): H9Q76_RS07660 (WP_021984438.1, 313 aa)
  hydrogencarbonate + acetyl-CoA + ATP = malonyl-CoA + ADP + phosphate + H(+)
- AccD, Acetyl-CoA carboxylase beta subunit (COG0777; EC 6.4.1.2): H9Q76_RS07665 (WP_249320888.1, 306 aa)
  hydrogencarbonate + acetyl-CoA + ATP = malonyl-CoA + ADP + phosphate + H(+)
- FabD, Malonyl CoA-acyl carrier protein transacylase (COG0331; EC 2.3.1.39): H9Q76_RS07645 (WP_117781376.1, 314 aa)
  holo-[ACP] + malonyl-CoA = malonyl-[ACP] + CoA
- FabH, 3-oxoacyl-[acyl-carrier-protein] synthase III (COG0332; EC 2.3.1.41;EC 2.3.1.180): H9Q76_RS07655 (WP_117781375.1, 313 aa)
  a fatty acyl-[ACP] + malonyl-[ACP] + H(+) = a 3-oxoacyl-[ACP] + holo-[ACP] + CO2; malonyl-[ACP] + acetyl-CoA + H(+) = 3-oxobutanoyl-[ACP] + CO2 + CoA
- FabG, 3-oxoacyl-[acyl-carrier-protein] reductase (COG1028; EC 1.1.1.100): H9Q76_RS01135 (WP_117781747.1, 221 aa), H9Q76_RS04155 (WP_021984114.1, 246 aa), H9Q76_RS07640 (WP_117781377.1, 247 aa), H9Q76_RS10810 (WP_021985044.1, 266 aa), H9Q76_RS12435 (WP_249321243.1, 242 aa)
  a (3R)-hydroxyacyl-[ACP] + NADP(+) = a 3-oxoacyl-[ACP] + NADPH + H(+)
- FabA, 3-hydroxymyristoyl/3-hydroxydecanoyl-[acyl carrier protein] dehydratase (COG0764; EC 4.2.1.59): H9Q76_RS04160 (WP_021984113.1, 148 aa), H9Q76_RS07630 (WP_118373356.1, 142 aa)
  a (3R)-hydroxyacyl-[ACP] = a (2E)-enoyl-[ACP] + H2O
- FabB, 3-oxoacyl-[acyl-carrier-protein] synthase (COG0304; EC 2.3.1.41): H9Q76_RS04150 (WP_195541184.1, 798 aa), H9Q76_RS07635 (WP_249320887.1, 412 aa)
  a fatty acyl-[ACP] + malonyl-[ACP] + H(+) = a 3-oxoacyl-[ACP] + holo-[ACP] + CO2
- PaaJ, Acetyl-CoA acetyltransferase (COG0183; EC 2.3.1.9): H9Q76_RS02620 (WP_249321529.1, 382 aa), H9Q76_RS05230 (WP_117781522.1, 394 aa)
  2 acetyl-CoA = acetoacetyl-CoA + CoA
- FadB, 3-hydroxyacyl-CoA dehydrogenase (COG1250; EC 1.1.1.35): H9Q76_RS05240 (WP_021986150.1, 290 aa)
  a (3S)-3-hydroxyacyl-CoA + NAD(+) = a 3-oxoacyl-CoA + NADH + H(+)
- CaiD, Enoyl-CoA hydratase/carnithine racemase (COG1024; EC 4.2.1.17;EC 4.2.1.149): H9Q76_RS05235 (WP_021986149.1, 263 aa)
  (1) a 4-saturated-(3S)-3-hydroxyacyl-CoA = a (3E)-enoyl-CoA + H2O. (2) a (3S)-3-hydroxyacyl-CoA = a (2E)-enoyl-CoA + H2O; (R)-carnitinyl-CoA = crotonobetainyl-CoA + H2O
- CaiA, Acyl-CoA dehydrogenase (COG1960; EC 1.3.99.-): H9Q76_RS05245 (WP_021986151.1, 388 aa)
- AcpP, Acyl carrier protein (COG0236): H9Q76_RS00635 (WP_021984907.1, 77 aa), H9Q76_RS04145 (WP_021984116.1, 82 aa)
Not found in this genome: AccB (COG0511), AccC (COG0439), FabI (COG0623)
